Protein homeostasis > proteolysis > protease inhibitor activities > PR6 protease inhibitor
Carpinus fangiana, MapMan bin assignment (PLAZA 5.0)

Identifier: 19.4.6.4
Parent bin: Protein homeostasis > proteolysis > protease inhibitor activities

Genes assigned to this bin (6):
Cfa010162, Cfa006068, Cfa005539, Cfa008366, Cfa008367, Cfa002172
